1-deoxy-D-xylulose 5-phosphate biosynthesis in Serratia ficaria

Class: Metabolic intermediate biosynthesis. Proteins placed by automatic annotation (unreviewed entries).

Sub-pathway: 1-deoxy-D-xylulose 5-phosphate from D-glyceraldehyde 3-phosphate and pyruvate
Step 1 of 1: 1-deoxy-D-xylulose-5-phosphate synthase (EC 2.2.1.7). Genes: dxs_2 (SAMEA4384070_01102, A0A240BF13)
  D-glyceraldehyde 3-phosphate + pyruvate + H(+) = 1-deoxy-D-xylulose 5-phosphate + CO2 [RHEA:12605]
